Organism: Oryza sativa Kitaake
Source: MapMan bin assignment (PLAZA 5.0)

Genes assigned to this bin (2):
- OsKitaake11g022000
- OsKitaake12g026100

MapMan bin: Protein biosynthesis > ribosome biogenesis > small ribosomal subunit (SSU) > SSU processome > pre-40S ribosomal subunit nuclear assembly > MPP10 module > assembly factor (Mpp10)
Identifier: 17.1.3.2.1.1.3
Parent bin: Protein biosynthesis > ribosome biogenesis > small ribosomal subunit (SSU) > SSU processome > pre-40S ribosomal subunit nuclear assembly > MPP10 module
